Protoporphyrin-IX biosynthesis in Gluconobacter morbifer G707

Class: Porphyrin-containing compound metabolism. Proteins placed by automatic annotation (unreviewed entries).

Sub-pathway: 5-aminolevulinate from glycine
Step 1 of 1: 5-aminolevulinate synthase (EC 2.3.1.37). Genes: GMO_03310 (G6XFR6)
  succinyl-CoA + glycine + H(+) = 5-aminolevulinate + CO2 + CoA [RHEA:12921]

Sub-pathway: coproporphyrinogen-III from 5-aminolevulinate
Step 1 of 4: porphobilinogen synthase (EC 4.2.1.24). Genes: GMO_11080 (G6XHW4)
  2 5-aminolevulinate = porphobilinogen + 2 H2O + H(+) [RHEA:24064]
Step 2 of 4: hydroxymethylbilane synthase (EC 2.5.1.61). Genes: hemC (GMO_05910, G6XGH6)
  4 porphobilinogen + H2O = hydroxymethylbilane + 4 NH4(+) [RHEA:13185]
Step 4 of 4: uroporphyrinogen decarboxylase (EC 4.1.1.37). Genes: hemE (GMO_19100, G6XK94)
  uroporphyrinogen III + 4 H(+) = coproporphyrinogen III + 4 CO2 [RHEA:19865]

Sub-pathway: protoporphyrinogen-IX from coproporphyrinogen-III (O2 route)
Step 1 of 1: coproporphyrinogen oxidase (EC 1.3.3.3). Genes: hemF (GMO_06010, G6XGI6)
  coproporphyrinogen III + O2 + 2 H(+) = protoporphyrinogen IX + 2 CO2 + 2 H2O [RHEA:18257]

Sub-pathway: protoporphyrin-IX from protoporphyrinogen-IX
Step 1 of 1. Genes: GMO_19080 (G6XK92)
  protoporphyrinogen IX + 3 A = protoporphyrin IX + 3 AH2 [RHEA:62000]
